CTP biosynthesis via de novo pathway in Flavobacterium supellecticarium

Class: Pyrimidine metabolism. Proteins placed by automatic annotation (unreviewed entries).

Sub-pathway: UDP from UMP (UMPK route)
Step 1 of 1: UMP kinase (EC 2.7.4.22). Genes: pyrH (E6C50_14530, A0A4S3ZS94)
  UMP + ATP = UDP + ADP [RHEA:24400]

Sub-pathway: CTP from UDP
Step 2 of 2: CTP synthase (glutamine hydrolyzing) (EC 6.3.4.2). Genes: pyrG (E6C50_00395, A0A4S4A419)
  UTP + L-glutamine + ATP + H2O = CTP + L-glutamate + ADP + phosphate + 2 H(+) [RHEA:26426]
  UTP + NH4(+) + ATP = CTP + ADP + phosphate + 2 H(+) [RHEA:16597]
  L-glutamine + H2O = L-glutamate + NH4(+) [RHEA:15889]
